Organism: Chitinophaga costaii. Proteins placed by automatic annotation (unreviewed entries).

Other members. Genes: efp (GA0116948_101522, A0A1C3ZRF9)

Pathway: polypeptide chain elongation (protein biosynthesis) in Chitinophaga costaii.
